AGORA2 Acaryochloris marina MBIC11017: Nucleotide interconversion
Organism: Acaryochloris marina MBIC11017
41 reactions and 43 genes.

1. Adenylate Kinase, EC 2.7.4.3
   AMP + ATP <-> 2 ADP  (cytosol)
   Genes: Acaryochloris_marina_MBIC11017__.RAST.CDS.4724 or Acaryochloris_marina_MBIC11017__.RAST.CDS.2403

2. adenylate kinase (Inorganic triphosphate), EC 2.7.4.3
   AMP + triphosphate(5-) <-> ADP + Diphosphate  (cytosol)
   Genes: Acaryochloris_marina_MBIC11017__.RAST.CDS.2403 or Acaryochloris_marina_MBIC11017__.RAST.CDS.4724

3. Adenylate Cyclase, EC 4.6.1.1
   ATP -> 3,5-cyclic AMP(1-) + Diphosphate  (cytosol)
   Genes: (Acaryochloris_marina_MBIC11017__.RAST.CDS.5969 or Acaryochloris_marina_MBIC11017__.RAST.CDS.3971 or Acaryochloris_marina_MBIC11017__.RAST.CDS.2444 or Acaryochloris_marina_MBIC11017__.RAST.CDS.8170 or Acaryochloris_marina_MBIC11017__.RAST.CDS.810 or Acaryochloris_marina_MBIC11017__.RAST.CDS.676 or Acaryochloris_marina_MBIC11017__.RAST.CDS.2798 or Acaryochloris_marina_MBIC11017__.RAST.CDS.3193 or Acaryochloris_marina_MBIC11017__.RAST.CDS.1817 or Acaryochloris_marina_MBIC11017__.RAST.CDS.1380 or Acaryochloris_marina_MBIC11017__.RAST.CDS.7878 or Acaryochloris_marina_MBIC11017__.RAST.CDS.3539 or Acaryochloris_marina_MBIC11017__.RAST.CDS.2923 or Acaryochloris_marina_MBIC11017__.RAST.CDS.4319 or Acaryochloris_marina_MBIC11017__.RAST.CDS.182 or Acaryochloris_marina_MBIC11017__.RAST.CDS.6341 or Acaryochloris_marina_MBIC11017__.RAST.CDS.4276 or Acaryochloris_marina_MBIC11017__.RAST.CDS.3499) or (Acaryochloris_marina_MBIC11017__.RAST.CDS.2798 or Acaryochloris_marina_MBIC11017__.RAST.CDS.3193 or Acaryochloris_marina_MBIC11017__.RAST.CDS.676 or Acaryochloris_marina_MBIC11017__.RAST.CDS.810 or Acaryochloris_marina_MBIC11017__.RAST.CDS.2444 or Acaryochloris_marina_MBIC11017__.RAST.CDS.3971 or Acaryochloris_marina_MBIC11017__.RAST.CDS.5969 or Acaryochloris_marina_MBIC11017__.RAST.CDS.8170 or Acaryochloris_marina_MBIC11017__.RAST.CDS.182 or Acaryochloris_marina_MBIC11017__.RAST.CDS.7878 or Acaryochloris_marina_MBIC11017__.RAST.CDS.2923 or Acaryochloris_marina_MBIC11017__.RAST.CDS.4319 or Acaryochloris_marina_MBIC11017__.RAST.CDS.3539 or Acaryochloris_marina_MBIC11017__.RAST.CDS.3499 or Acaryochloris_marina_MBIC11017__.RAST.CDS.4276 or Acaryochloris_marina_MBIC11017__.RAST.CDS.6341 or Acaryochloris_marina_MBIC11017__.RAST.CDS.1817 or Acaryochloris_marina_MBIC11017__.RAST.CDS.1380)

4. Adenosine Kinase, EC 2.7.1.20, 2.7.1.74
   Adenosine + ATP -> ADP + AMP + H+  (cytosol)

5. ADPribose Diphosphatase, EC 3.6.1.13
   ADPribose + H2O -> AMP + 2 H+ + alpha-D-Ribose 5-phosphate  (cytosol)
   Genes: Acaryochloris_marina_MBIC11017__.RAST.CDS.1947 or Acaryochloris_marina_MBIC11017__.RAST.CDS.1138 or Acaryochloris_marina_MBIC11017__.RAST.CDS.1333

6. Adenylosuccinate Synthase, EC 6.3.4.4
   L-aspartate + GTP + IMP -> N6-(1,2-Dicarboxyethyl)-AMP + GDP + 2 H+ + phosphate  (cytosol)
   Genes: Acaryochloris_marina_MBIC11017__.RAST.CDS.5396

7. 3, 5-Bisphosphate Nucleotidase, EC 3.1.3.7, 3.1.3.97
   H2O + adenosine 3,5-bismonophosphate(4-) -> AMP + phosphate  (cytosol)

8. ATPcytidine 5-Phosphotransferase, EC 2.7.1.213, 2.7.1.48
   ATP + Cytidine -> ADP + CMP + H+  (cytosol)
   Genes: Acaryochloris_marina_MBIC11017__.RAST.CDS.7463 or Acaryochloris_marina_MBIC11017__.RAST.CDS.6979

9. cytidine kinase (GTP), EC 2.7.1.213, 2.7.1.48
   Cytidine + GTP -> CMP + GDP + H+  (cytosol)
   Genes: Acaryochloris_marina_MBIC11017__.RAST.CDS.6979 or Acaryochloris_marina_MBIC11017__.RAST.CDS.7463

10. Cytidylate Kinase (CMP), EC 2.7.4.14, 2.7.4.25
   ATP + CMP <-> ADP + CDP  (cytosol)
   Genes: Acaryochloris_marina_MBIC11017__.RAST.CDS.2616

11. Nucleoside-Diphosphate Kinase (ATP:CDP), EC 2.7.4.6
   ATP + CDP <-> ADP + CTP  (cytosol)
   Genes: Acaryochloris_marina_MBIC11017__.RAST.CDS.3738

12. dCTP deaminase, EC 3.5.4.13
   CTP + H2O + H+ -> Ammonium + UTP  (cytosol)
   Genes: Acaryochloris_marina_MBIC11017__.RAST.CDS.2857

13. CTP Synthase (NH3), EC 6.3.4.2
   ATP + Ammonium + UTP -> ADP + CTP + 2 H+ + phosphate  (cytosol)
   Genes: Acaryochloris_marina_MBIC11017__.RAST.CDS.2911

14. UTPcytidine 5-phosphotransferase, EC 2.7.1.48
   Cytidine + UTP -> CMP + H+ + UDP  (cytosol)
   Genes: Acaryochloris_marina_MBIC11017__.RAST.CDS.7463 or Acaryochloris_marina_MBIC11017__.RAST.CDS.6979

15. Nucleoside-Diphosphate Kinase (ATP:UDP), EC 2.7.4.6
   ATP + UDP <-> ADP + UTP  (cytosol)
   Genes: Acaryochloris_marina_MBIC11017__.RAST.CDS.3738

16. Ribonucleoside-Diphosphate Reductase (CDP), EC 1.17.4.1
   CDP + Reduced thioredoxin -> dCDP + H2O + Oxidized thioredoxin  (cytosol)
   Genes: Acaryochloris_marina_MBIC11017__.RAST.CDS.8076 or Acaryochloris_marina_MBIC11017__.RAST.CDS.8075

17. Cytidylate Kinase (dCMP), EC 2.7.4.13, 2.7.4.14, 2.7.4.25
   ATP + dCMP <-> ADP + dCDP  (cytosol)
   Genes: Acaryochloris_marina_MBIC11017__.RAST.CDS.2616

18. Nucleoside-Diphosphate Kinase (ATP:dCDP), EC 2.7.4.6
   ATP + dCDP <-> ADP + dCTP  (cytosol)
   Genes: Acaryochloris_marina_MBIC11017__.RAST.CDS.3738

19. dCTP deaminase, EC 3.5.4.13
   dCTP + H2O + H+ -> dUTP + Ammonium  (cytosol)
   Genes: Acaryochloris_marina_MBIC11017__.RAST.CDS.2857

20. Nucleoside-Diphosphate Kinase (ATP:dUDP), EC 2.7.4.6
   ATP + dUDP <-> ADP + dUTP  (cytosol)
   Genes: Acaryochloris_marina_MBIC11017__.RAST.CDS.3738

21. Deoxyadenosine Deaminase, EC 3.5.4.4
   2-deoxyadenosine + H2O + H+ -> Deoxyinosine + Ammonium  (cytosol)
   Genes: Acaryochloris_marina_MBIC11017__.RAST.CDS.5329

22. Deoxyguanylate Kinase (dGMP:ATP), EC 2.7.4.12, 2.7.4.13, 2.7.4.8
   ATP + dGMP <-> ADP + dGDP  (cytosol)
   Genes: Acaryochloris_marina_MBIC11017__.RAST.CDS.5506

23. Nucleoside-Diphosphate Kinase (ATP:dGDP), EC 2.7.4.6
   ATP + dGDP <-> ADP + dGTP  (cytosol)
   Genes: Acaryochloris_marina_MBIC11017__.RAST.CDS.3738

24. DTMP Kinase, EC 2.7.4.12, 2.7.4.13, 2.7.4.9
   ATP + dTMP -> ADP + dTDP  (cytosol)
   Genes: Acaryochloris_marina_MBIC11017__.RAST.CDS.6042

25. Nucleoside-Diphosphate Kinase (ATP:dTDP), EC 2.7.4.6
   ATP + dTDP <-> ADP + dTTP  (cytosol)
   Genes: Acaryochloris_marina_MBIC11017__.RAST.CDS.3738

26. IMP Dehydrogenase, EC 1.1.1.205
   H2O + IMP + NAD+ -> H+ + NADH + Xanthosine 5-phosphate  (cytosol)
   Genes: Acaryochloris_marina_MBIC11017__.RAST.CDS.6412 or Acaryochloris_marina_MBIC11017__.RAST.CDS.1843 or Acaryochloris_marina_MBIC11017__.RAST.CDS.10

27. GMP Synthase, EC 6.3.5.2
   ATP + L-glutamine + H2O + Xanthosine 5-phosphate -> AMP + L-glutamate + GMP + 2 H+ + Diphosphate  (cytosol)
   Genes: Acaryochloris_marina_MBIC11017__.RAST.CDS.4436

28. Guanylate Kinase (GMP:ATP), EC 2.7.4.8
   ATP + GMP <-> ADP + GDP  (cytosol)
   Genes: Acaryochloris_marina_MBIC11017__.RAST.CDS.5506

29. guanylate kinase (GMPdATP), EC 2.7.4.8
   dATP + GMP <-> dADP + GDP  (cytosol)
   Genes: Acaryochloris_marina_MBIC11017__.RAST.CDS.5506

30. Nucleoside-Diphosphate Kinase (ATP:dADP), EC 2.7.4.6
   ATP + dADP <-> ADP + dATP  (cytosol)
   Genes: Acaryochloris_marina_MBIC11017__.RAST.CDS.3738

31. ATP:AMP Phosphotransferase Ec:2.7.4.11
   ATP + dAMP(2-) <-> ADP + dADP  (cytosol)
   Genes: Acaryochloris_marina_MBIC11017__.RAST.CDS.2403 or Acaryochloris_marina_MBIC11017__.RAST.CDS.4724

32. Nucleoside-Diphosphate Kinase (ATP:GDP), EC 2.7.4.6
   ATP + GDP <-> ADP + GTP  (cytosol)
   Genes: Acaryochloris_marina_MBIC11017__.RAST.CDS.3738

33. guanosine-3,5-bis(diphosphate) 3-diphosphatase, EC 3.1.7.2
   H2O + Guanosine 3,5-bis(diphosphate) -> GDP + Diphosphate  (cytosol)
   Genes: Acaryochloris_marina_MBIC11017__.RAST.CDS.2752 or Acaryochloris_marina_MBIC11017__.RAST.CDS.2508

34. Ribonucleoside-Diphosphate Reductase (ADP), EC 1.17.4.1
   ADP + Reduced thioredoxin -> dADP + H2O + Oxidized thioredoxin  (cytosol)
   Genes: Acaryochloris_marina_MBIC11017__.RAST.CDS.8076 or Acaryochloris_marina_MBIC11017__.RAST.CDS.8075

35. Ribonucleoside-Diphosphate Reductase (GDP), EC 1.17.4.1
   GDP + Reduced thioredoxin -> dGDP + H2O + Oxidized thioredoxin  (cytosol)
   Genes: Acaryochloris_marina_MBIC11017__.RAST.CDS.8076 or Acaryochloris_marina_MBIC11017__.RAST.CDS.8075

36. Ribonucleoside-Diphosphate Reductase (UDP), EC 1.17.4.1
   Reduced thioredoxin + UDP -> dUDP + H2O + Oxidized thioredoxin  (cytosol)
   Genes: Acaryochloris_marina_MBIC11017__.RAST.CDS.8076 or Acaryochloris_marina_MBIC11017__.RAST.CDS.8075

37. Sulfate Adenylyltransferase, EC 2.7.7.4
   ATP + H+ + sulfate -> 5-adenylyl sulfate(2-) + Diphosphate  (cytosol)
   Genes: Acaryochloris_marina_MBIC11017__.RAST.CDS.4572

38. Adenylyl-Sulfate Kinase, EC 2.7.1.25
   5-adenylyl sulfate(2-) + ATP -> ADP + H+ + Phosphoadenosine phosphosulfate  (cytosol)
   Genes: Acaryochloris_marina_MBIC11017__.RAST.CDS.383

39. UMP Kinase, EC 2.7.4.14, 2.7.4.22, 2.7.4.4
   ATP + UMP <-> ADP + UDP  (cytosol)

40. ITPcytidine 5-phosphotransferase, EC 2.7.4.14
   Cytidine + ITP(3-) -> CMP + H+ + IDP(3-)  (cytosol)
   Genes: Acaryochloris_marina_MBIC11017__.RAST.CDS.2616

41. Nucleoside-Diphosphate Kinase (ATP:IDP), EC 2.7.4.6
   ATP + IDP(3-) <-> ADP + ITP(3-)  (cytosol)
   Genes: Acaryochloris_marina_MBIC11017__.RAST.CDS.3738